MapMan bin: RNA biosynthesis > RNA polymerase I-dependent transcription > TFIf basal transcription factor heterodimer > large subunit
Species: Miscanthus sinensis
Database: MapMan bin assignment (PLAZA 5.0)
Identifier: 15.2.5.2
Parent bin: RNA biosynthesis > RNA polymerase I-dependent transcription > TFIf basal transcription factor heterodimer

Genes assigned to this bin (2):
- Misin09G175000
- MisinT092100
